# Starch and sucrose metabolism - Microaceticoccus formicicus
KEGG pathway mfom00500
Organism: Microaceticoccus formicicus (Prokaryotes > Bacteria > other Bacillota > Microaceticoccus)
Derived from the reference map by orthology, which does not show that the pathway is active here.
Only part of this genome's gene assignments is listed here.
Class: Metabolism > Carbohydrate metabolism

Glycogen biosynthesis, glucose-1P => glycogen/starch (module M00854, complete in this genome):
(1) D-Glucose 1-phosphate => UDP-glucose. UTP + D-Glucose 1-phosphate <=> Diphosphate + UDP-glucose (R00289, EC 2.7.7.9). Catalysed by UTP--glucose-1-phosphate uridylyltransferase: galU (VZL98_02495).
(2) UDP-glucose => Amylose. Reaction R00292.
(3) From the substrate of step 1: D-Glucose 1-phosphate => ADP-glucose. ATP + D-Glucose 1-phosphate <=> Diphosphate + ADP-glucose (R00948, EC 2.7.7.27). Catalysed by glucose-1-phosphate adenylyltransferase: VZL98_05065, glgD (VZL98_05070).
(4) ADP-glucose => Amylose. ADP-glucose + Amylose <=> ADP + Amylose (R02421, EC 2.4.1.21). Catalysed by starch synthase: glgA (VZL98_05075).
(5) Amylose <=> Starch (R02110, EC 2.4.1.18). Catalysed by 1,4-alpha-glucan branching enzyme: glgB (VZL98_05060).

Further reactions:
Starch => D-Glucose 1-phosphate. Starch + Orthophosphate <=> Amylose + D-Glucose 1-phosphate (R02111, EC 2.4.1.1). Catalysed by 4-alpha-glucanotransferase: malQ (VZL98_10890); pullulanase: pulA (VZL98_05085).
Maltose => D-Glucose + Amylose. Amylose + n D-Glucose <=> n Maltose (R05196, EC 2.4.1.25). Catalysed by 4-alpha-glucanotransferase: malQ.

Modules complete in this genome:
Glycogen degradation, glycogen => glucose-6P (M00855)
Glycogen biosynthesis, glucose-1P => glycogen/starch (M00854)
